CTP biosynthesis via salvage pathway in Metabacillus lacus

Class: Pyrimidine metabolism. Proteins placed by automatic annotation (unreviewed entries).

Sub-pathway: CTP from cytidine
Step 1 of 3: uridine/cytidine kinase (EC 2.7.1.48). Genes: udk (GJU40_04115, A0A7X2IWZ1)
  cytidine + ATP = CMP + ADP + H(+) [RHEA:24674]
  uridine + ATP = UMP + ADP + H(+) [RHEA:16825]
